IgSF CAM signaling - Dipodomys merriami (Merriam's kangaroo rat)
KEGG pathway dmer04517
Organism: Dipodomys merriami (Merriam's kangaroo rat) (Eukaryotes > Animals > Mammals > Rodents)
Derived from the reference map by orthology, which does not show that the pathway is active here.
Only part of this genome's gene assignments is listed here.

[Interactions and regulation (reference wiring, genes placed by orthology)]
  Nrcam binds Nrcam.
  Nrcam activates Plxna4 group (Plxna4, Plxna3, Plxna2, 138822752 [PLXNA], 138824857 [PLXNA]), Ank2/Ank3, Ezr and Kcnq3.
  Ank2/Ank3 binds Sptbn5 group (Sptbn5, Sptbn1, Sptan1, 138811212 [SPTBN1_4_5], 138813078 [SPTBN1_4_5]).
  Ezr binds Actg1/Actb.
  F11r binds F11r.
  F11r activates Afdn, Rapgef6/Rapgef2/138827198 [RAPGEF6], the complex of Pard3 + Pard6b group (Pard6b, Pard6g, 138807009 [PARD6], 138815402 [PARD6]) + Prkci and Tjp2.
  Rapgef6/Rapgef2/138827198 [RAPGEF6] activates Rap1a/Rap1b.
  Afdn activates Rap1a/Rap1b.
  Nfasc binds Nrcam.
  Cntn1 binds Nrcam.
  Gldn binds Nrcam.
  Ntn1 binds Dcc.
  Dcc activates Ptk2, Nck1, Pak1 and Plcg1.
  Ptk2 activates Fyn/Src.
  Plcg1 activates D-myo-Inositol 1,4,5-trisphosphate.
  Pak1 activates Cdc42 and Rac1.
  Nck1 activates Cdc42 and Rac1.
  Ntn1 binds the complex of Unc5d group (Unc5d, Unc5b, Unc5c, Unc5a) + Dcc.
  Src activates the complex of Unc5d group + Dcc by phosphorylation.
  Ptk2 activates the complex of Unc5d group + Dcc by phosphorylation.
  Itga5/Itgb3 binds F11r.
  Itgb2/138831896 [ITGB2] binds F11r.
  Jam2/Jam3 binds Jam2.
  Jam2 activates the complex of Pard3 + Pard6b group + Prkci and Tjp2.
  Itga4/Itgb1 binds Jam2.
  Jam2/Jam3 binds Jam3.
  Jam3 activates the complex of Pard3 + Pard6b group + Prkci and Tjp2.
  Cxadr binds Jam3.
  Itgb2/138831896 [ITGB2] binds Jam3.
  L1cam binds L1cam.
  L1cam activates Kdr, Fgfr1, the complex of Nrp1 + Plxna4 group, Ank2/Ank3 and Ezr.
  Cntn1 binds L1cam.
  Gldn binds Nfasc.
  Nfasc activates Ank2/Ank3, Ezr and Scn8a.
  Slit2 binds Robo1.
  Robo1 activates Abl1.
  Robo1 inhibits Akt3/138811222 [AKT].
  Abl1 inhibits Ctnnb1 by phosphorylation.
  Ctnnb1 binds Cdh2.
  Akt3/138811222 [AKT] inhibits Gsk3b by phosphorylation.
  Gsk3b inhibits Ctnnb1 by phosphorylation.
  138838758 [ROBO3] activates Robo1.
  Itga5/Itgb3 binds Jam3.
  Igsf5 binds Igsf5.
  Igsf5 activates Magi1.
  Jaml/Jam3/138810763 [JAML] binds Cxadr.
  Cxadr activates Mpdz, Magi1 and Rapgef6/138827198 [RAPGEF6].
  Magi1 activates Rap1a/Rap1b.
  Rapgef6/138827198 [RAPGEF6] activates Rap1a/Rap1b.
  Cxadr binds Cxadr.
  Nrcam binds Nfasc.
  The complex of Cntnap1 + Cntn1 binds Nfasc.
  Nphs1 activates Nck1.
  Nck1 activates the complex of Wasl + Pak6 group (Pak6, Pak1, Pak2, Pak3, Pak5).
  The complex of Wasl + Pak6 group activates Actg1/Actb.
  Jaml/138810763 [JAML] binds Jaml/138810763 [JAML].
  Cxadr binds Jaml/138810763 [JAML].
  Cntn1 binds Cntn1.
  Cntn1 activates Epb41l1/Epb41l2/Epb41l3 and Fyn.
  Epb41l1/Epb41l2/Epb41l3 binds Sptan1.
  Nfasc binds Cntn1.
  L1cam binds Cntn1.
  Nrcam binds Cntn1.
  Ptprz1 binds Cntn1.
  Cntnap1 activates Cntn1.
  Slit2 binds Robo1.
  Robo1 activates Unc5d group, Cdc42 and Git1.
  Unc5d group inhibits Kdr.
  Git1 inhibits Arf6/138839103 [ARF6].
  Arf6/138839103 [ARF6] activates Rac1.
  Cdc42 activates Baiap2.
  Baiap2 indirectly activates Actg1/Actb.
  Itga4/Itgb1 binds Jaml/138810763 [JAML].
  Ptprd/Ptprs binds Ptprd/Ptprs.
  Ptprd/Ptprs activates Ppfia2 group (Ppfia2, Ppfia3, Ppfia1, Ppfia4), the complex of Caskin2/138814622 [CASKIN]/138825440 [CASKIN] + Cask and Trio.
  Ppfia2 group activates Erc1/138820395 [ERC1], Rims1 and Git1.
  Trio activates Rac1.
  Lrrc4b binds Ptprd/Ptprs.
  Nphs1 binds Nphs1.
  Nphs1 activates Cd2ap and the complex of Pard3 + Pard6b group + Prkci.
  Nck1 indirectly activates Wasl.
  Wasl indirectly activates Arpc5l group (Arpc5l, Arpc5, Arpc1a, Arpc1b, Actr3b, Actr3, Actr2, Arpc2, 138840926 [ARPC3], 138835568 [ARPC2]).
  Arpc5l group activates Actg1/Actb.
  Cd2ap indirectly activates Nphs2.
  Nphs2 activates Trpc6 and Actg1/Actb.
  Magi1/Magi2 activates Actg1/Actb.
  Ntrk3 binds Ptprs.
  Ptprs activates Ctnnb1 by dephosphorylation.
  Slitrk1/Slitrk6/Slitrk2 binds Ptprs.
  Il1rapl2/Il1rapl1 binds Ptprd.
  Ptprd activates Mtss1/Mtss2.
  Il1rap binds Ptprd.
  Nlgn2/Nlgn3/138818305 [NLGN] binds Ptprd.
  Mpz binds Mpz.
  Mpz activates Pmp2 and Pmp22.
  Fga/Fgb/Fgg binds Icam1.
  Icam1 indirectly activates Prkca/Prkcb/Prkcg via Calcium cation.
  Icam1 indirectly activates Rac1.
  Icam1 activates Msn group (Msn, Rdx, Ezr, 138821316 [RDX]) and Actn1.
  Rac1 indirectly activates Ptk2, 138825107 [BCAR1] and Mylk2 group (Mylk2, Mylk3, Mylk4, Mylk).
  Rac1 activates Msn group and Actn1.
  Actn1 binds Actg1/Actb.
  Msn group binds Actg1/Actb.
  Prkca/Prkcb/Prkcg indirectly activates Mapk12/Mapk13/Mapk14, Mapk9/Mapk10/Mapk8 and Mapk1/138841723 [ERK].
  Itgb2/138831896 [ITGB2] binds Icam1 and 138830421 [ICAM2].
  138830421 [ICAM2] activates Msn group and Actn1.
  Slitrk1/Slitrk3/Slitrk2 binds Ptprd.
  GD1b/D-Galactosyl-N-acetyl-D-galactosaminyl-(N-acetylneuraminyl)-D-galactosyl-D-glucosylceramide/N-Acetylneuraminyl-D-galactosyl-N-acetyl-D-galactosaminyl-(N-acetylneuraminyl)-D-galactosyl-D-glucosylceramide binds Mag.
  Mag activates Tubb3 group (Tubb3, Tubb6, 138840327 [TUBA], 138840336 [TUBA], 138805391 [TUBB], 138810927 [TUBB], 138814870 [TUBB], 138819623 [TUBB]).
  Cd209/138813439 [CLEC4L_M] binds 138830421 [ICAM2].
  Slamf1 binds Slamf1.
  Slamf1 activates Sh2d1a, Sh2d1b, Inpp5d and Csk.
  Sh2d1a activates Fyn/Lck.
  Fyn/Lck activates Inpp5d by phosphorylation.
  Inpp5d indirectly activates Dok2.
  Dok2 indirectly activates Rasa1.
  Sh2d1b activates Fyn.
  Fyn activates Plcg1 by phosphorylation.
  Plcg1 indirectly activates Calcium cation.
  Plcg1 indirectly activates Mapk1/138841723 [ERK].
  Cd244 binds Cd48.
  Cd48 activates Sh2d1a, Sh2d1b, Inpp5d and Csk.
  Nectin3/Nectin4 binds Nectin3.
  Nectin3 activates Afdn.
  Afdn activates Ssx2ip, Actn1, Vcl and Cdc42.
  Ssx2ip activates Actg1/Actb.
  Actn1 activates Actg1/Actb.
  Cdc42 indirectly activates Iqgap1.
  Rap1a/Rap1b indirectly activates Iqgap1.
  Vcl activates Actg1/Actb.
  Tigit binds Nectin3.
  Nectin4 binds Nectin4.
  Nectin4 activates Afdn.
  Cadm1 group (Cadm1, Cadm3, 138811269 [CADM4], 138813750 [CADM4]) binds Cadm3.
  Cadm3 activates Cask, Mpp3/Pals2 and Epb41l1/Epb41l2/Epb41l3.
  Mpp3/Pals2 indirectly activates Actg1/Actb.
  Cask indirectly activates Actg1/Actb.
  Epb41l1/Epb41l2/Epb41l3 indirectly activates Actg1/Actb.
  Cadm1/Nectin3/Cadm3 binds Cadm1.
  Cadm1 activates Cask, Mpp3/Pals2 and Epb41l1/Epb41l2/Epb41l3.
  Cd2 binds Cd48.
  Cd48 binds Cd244.
  Cd244 activates Sh2d1a, Sh2d1b, Inpp5d and Csk.
  Cd84 binds Cd84.
  Cd84 activates Sh2d1a, Sh2d1b, Inpp5d and Csk.
  Slamf6 binds Slamf6.
  Slamf6 activates Sh2d1a, Sh2d1b, Inpp5d and Csk.
  138824399 [CRTAM] binds Cadm1.
  Grb2 indirectly activates Pik3r3 group (Pik3r3, Pik3r2, Pik3r1, Pik3ca, Pik3cb, Pik3cd, 138827160 [PIK3CA_B_D]).
  Pik3r3 group indirectly activates Akt3/138811222 [AKT].
  Akt3/138811222 [AKT] inhibits Foxo1/138817895 [FOXO1] by phosphorylation.
  Vav3/Vav1/Vav2 indirectly activates Plcg1.
  Cd80 binds Cd28.
  Cd28 activates Pik3r3 group and Grb2.
  Pik3r3 group indirectly activates 138814630 [PDPK1].
  138814630 [PDPK1] indirectly activates Akt3/138811222 [AKT].
  Cd86 binds Cd28.
  Nectin3 binds Tigit.
  Tigit activates Grb2.
  Grb2 activates Inpp5d.
  Inpp5d indirectly inhibits Map2k1, Pik3r3 group and Traf6.

[Genes]
  Mylk2 (138817305): myosin-light-chain kinase [K00907; EC 2.7.11.18]
  Mylk3 (138820261): myosin-light-chain kinase [K00907; EC 2.7.11.18]
  Mylk4 (138828496): myosin-light-chain kinase [K00907; EC 2.7.11.18]
  Mylk (138832288): myosin-light-chain kinase [K00907; EC 2.7.11.18]
  Pik3ca (138806468): phosphatidylinositol-4,5-bisphosphate 3-kinase catalytic subunit alpha/beta/delta [K00922; EC 2.7.1.153]
  Pik3cb (138816015): phosphatidylinositol-4,5-bisphosphate 3-kinase catalytic subunit alpha/beta/delta [K00922; EC 2.7.1.153]
  138827160: phosphatidylinositol-4,5-bisphosphate 3-kinase catalytic subunit alpha/beta/delta [K00922; EC 2.7.1.153]
  Pik3cd (138838149): phosphatidylinositol-4,5-bisphosphate 3-kinase catalytic subunit alpha/beta/delta [K00922; EC 2.7.1.153]
  Plcg1 (138805170): phosphatidylinositol phospholipase C, gamma-1 [K01116; EC 3.1.4.11]
  Ctnnb1 (138823960): catenin beta 1 [K02105]
  Pik3r3 (138803392): phosphoinositide-3-kinase regulatory subunit alpha/beta/delta [K02649]
  Pik3r2 (138817677): phosphoinositide-3-kinase regulatory subunit alpha/beta/delta [K02649]
  Pik3r1 (138832963): phosphoinositide-3-kinase regulatory subunit alpha/beta/delta [K02649]
  Prkca (138807392): classical protein kinase C alpha type [K02677; EC 2.7.11.13]
  Gsk3b (138832329): glycogen synthase kinase 3 beta [K03083; EC 2.7.11.26]
  Inpp5d (138822039): phosphatidylinositol-3,4,5-trisphosphate 5-phosphatase 1 [K03084; EC 3.1.3.86]
  Traf6 (138833973): TNF receptor-associated factor 6 [K03175; EC 2.3.2.27]
  Fga (138826896): fibrinogen alpha chain [K03903]
  Fgb (138826895): fibrinogen beta chain [K03904]
  Fgg (138826897): fibrinogen gamma chain [K03905]
  Pard3 (138805698): partitioning defective protein 3 [K04237]
  Rasa1 (138832906): Ras GTPase-activating protein 1 [K04352]
  Rap1a (138816509): Ras-related protein Rap-1A [K04353]
  Fgfr1 (138823161): fibroblast growth factor receptor 1 [K04362; EC 2.7.10.1]
  Grb2 (138807343): growth factor receptor-bound protein 2 [K04364]
  Map2k1 (138808865): mitogen-activated protein kinase kinase 1 [K04368; EC 2.7.12.2]
  Mapk1 (138808266): mitogen-activated protein kinase 1 [K04371; EC 2.7.11.24]
  138841723: mitogen-activated protein kinase 3 [K04371; EC 2.7.11.24]
  Rac1 (138834790): Ras-related C3 botulinum toxin substrate 1 [K04392]
  Cdc42 (138838333): cell division control protein 42 [K04393]
  Pak1 (138836372): p21-activated kinase 1 [K04409; EC 2.7.11.1]
  Pak2 (138832253): p21-activated kinase 2 [K04410; EC 2.7.11.1]
  Mapk9 (138807956): mitogen-activated protein kinase 8/9/10 (c-Jun N-terminal kinase) [K04440; EC 2.7.11.24]
  Mapk10 (138820600): mitogen-activated protein kinase 8/9/10 (c-Jun N-terminal kinase) [K04440; EC 2.7.11.24]
  Mapk8 (138825964): mitogen-activated protein kinase 8/9/10 (c-Jun N-terminal kinase) [K04440; EC 2.7.11.24]
  Mapk12 (138811934): p38 MAP kinase [K04441; EC 2.7.11.24]
  Mapk13 (138828128): p38 MAP kinase [K04441; EC 2.7.11.24]
  Mapk14 (138828129): p38 MAP kinase [K04441; EC 2.7.11.24]
  138811222: RAC-beta serine/threonine-protein kinase [K04456; EC 2.7.11.1]
  Akt3 (138841229): RAC-gamma serine/threonine-protein kinase isoform X1 [K04456; EC 2.7.11.1]
  App (138832461): amyloid beta A4 protein [K04520]
  Il1rap (138832226): (RefSeq) interleukin-1 receptor accessory protein isoform X1 [K04723]
  Scn8a (138840920): voltage-gated sodium channel type VIII alpha [K04840]
  Kcna1 (138839235): potassium voltage-gated channel Shaker-related subfamily A member 1 [K04874]
  Kcna2 (138816490): potassium voltage-gated channel Shaker-related subfamily A member 2 [K04875]
  Kcna4 (138834024): potassium voltage-gated channel Shaker-related subfamily A member 4 [K04877]
  Kcna6 (138816328): potassium voltage-gated channel Shaker-related subfamily A member 6 [K04879]
  Kcnq3 (138806012): potassium voltage-gated channel KQT-like subfamily member 3 [K04928]
  Trpc6 (138824465): transient receptor potential cation channel subfamily C member 6 [K04969]
  Kdr (138820897): kinase insert domain protein receptor [K05098; EC 2.7.10.1]
  Ntrk3 (138842061): neurotrophic tyrosine kinase, receptor type 3 [K05101; EC 2.7.10.1]
  Il1rapl2 (138839434): (RefSeq) X-linked interleukin-1 receptor accessory protein-like 2 [K05170]
  Il1rapl1 (138840422): (RefSeq) interleukin-1 receptor accessory protein-like 1 [K05170]
  Cd80 (138832338): CD80 antigen [K05412]
  Cd86 (138832310): CD86 antigen [K05413]
  Baiap2 (138833235): BAI1-associated protein 2 [K05627]
  Magi2 (138809617): atrophin-1 interacting protein 1 [K05629]
  Magi1 (138824732): atrophin-1 interacting protein 3 (BAI1-associated protein 1) [K05631]
  Actg1 (138833242): actin beta/gamma 1 [K05692]
  Actb (138834776): actin beta/gamma 1 [K05692]
  Actn1 (138833095): alpha-actinin-1 isoform X1 [K05699]
  Vcl (138825916): vinculin [K05700]
  Afdn (138819081): afadin [K05702]
  Fyn (138828669): tyrosine-protein kinase Fyn [K05703; EC 2.7.10.2]
  Src (138816965): tyrosine-protein kinase Src [K05704; EC 2.7.10.2]
  Itgb1 (138805703): integrin beta 1 [K05719]
  Ptk2 (138806030): focal adhesion kinase 1 [K05725; EC 2.7.10.2]
  138825107: breast cancer anti-estrogen resistance protein 1-like isoform X1 [K05726]
  Csk (138841907): C-terminal Src kinase [K05728; EC 2.7.10.4]
  Vav3 (138817360): guanine nucleotide exchange factor VAV [K05730]
  Vav1 (138817835): guanine nucleotide exchange factor VAV [K05730]
  Vav2 (138822276): guanine nucleotide exchange factor VAV [K05730]
  Pak3 (138840124): p21-activated kinase 3 [K05733; EC 2.7.11.1]
  Pak6 (138816200): p21-activated kinase 6 [K05735; EC 2.7.11.1]
  Pak5 (138816726): p21-activated kinase 5 [K05736; EC 2.7.11.1]
  Git1 (138830728): G protein-coupled receptor kinase interactor 1 [K05737]
  Arpc5l (138821287): actin related protein 2/3 complex, subunit 5 [K05754]
  Arpc5 (138835761): actin related protein 2/3 complex, subunit 5 [K05754]
  138840926: actin-related protein 2/3 complex subunit 3 [K05756]
  Arpc1a (138834821): actin related protein 2/3 complex, subunit 1A/1B [K05757]
  Arpc1b (138834822): actin related protein 2/3 complex, subunit 1A/1B [K05757]
  Arpc2 (138823806): actin related protein 2/3 complex, subunit 2 [K05758]
  138835568: actin related protein 2/3 complex, subunit 2 [K05758]
  138821316: radixin [K05762]
  Rdx (138838802): radixin [K05762]
  Msn (138840252): moesin [K05763]
  Lyn (138805735): tyrosine-protein kinase Lyn [K05854; EC 2.7.10.2]
  Lck (138818076): lymphocyte cell-specific protein tyrosine kinase [K05856; EC 2.7.10.2]
  Prkci (138806494): atypical protein kinase C iota type [K06069; EC 2.7.11.13]
  Ssx2ip (138817058): synovial sarcoma, X breakpoint 2 interacting protein [K06085]
  F11r (138812226): junctional adhesion molecule 1 [K06089]
  Pard6b (138805274): partitioning defective protein 6 [K06093]
  138807009: partitioning defective protein 6 [K06093]
  138815402: partitioning defective protein 6 [K06093]
  Pard6g (138839181): partitioning defective protein 6 [K06093]
  Mpdz (138834647): multiple PDZ domain protein [K06095]
  Tjp2 (138836980): tight junction protein 2 [K06098]
  Cask (138840398): calcium/calmodulin-dependent serine protein kinase [K06103; EC 2.7.11.1]
  Sptan1 (138822189): spectrin alpha, non-erythrocytic (fodrin) [K06114]
  138811212: spectrin beta, non-erythrocytic 1/4/5 [K06115]
  138813078: spectrin beta, non-erythrocytic 1/4/5 [K06115]
  Sptbn5 (138816150): spectrin beta, non-erythrocytic 1/4/5 [K06115]
  Sptbn1 (138829288): spectrin beta, non-erythrocytic 1/4/5 [K06115]
  138814630: 3-phosphoinositide-dependent protein kinase 1 isoform X1 [K06276; EC 2.7.11.1]
  Cd2 (138816583): T-cell surface glycoprotein CD2 [K06449]
  138831896: integrin beta 2 [K06464]
  Itgb2 (138832590): integrin beta 2 [K06464]
  Cd28 (138824704): CD28 antigen [K06470]
  Cd48 (138812230): CD48 antigen [K06479]
  Itga4 (138825311): integrin alpha 4 [K06483]
  Itga5 (138816427): integrin alpha 5 [K06484]
  Icam1 (138813824): intercellular adhesion molecule 1 [K06490]
  Ncam2 (138832456): neural cell adhesion molecule [K06491]
  Ncam1 (138838941): neural cell adhesion molecule [K06491]
  Itgb3 (138830854): integrin beta 3 [K06493]
  Cd84 (138812232): CD84 antigen [K06511]
  138830421: intercellular adhesion molecule 2 [K06523]
  Slamf1 (138812231): signaling lymphocytic activation molecule family member 1 [K06536]
  L1cam (138839980): L1 cell adhesion molecule [K06550]
  Cd209 (138813438): CD209 antigen [K06563]
  138813439: CD209 antigen-like protein E [K06563]
  Cd244 (138812116): natural killer cell receptor 2B4 [K06582]
  Nectin3 (138832383): poliovirus receptor-related protein 3 [K06592]
  Nectin4 (138812221): poliovirus receptor-related 4 [K06593]
  Abl1 (138822226): abelson tyrosine-protein kinase 1 [K06619; EC 2.7.10.2]
  Nrp1 (138805700): neuropilin 1 [K06724]
  Jam2 (138832459): junctional adhesion molecule 2 [K06735]
  Cdh2 (138832065): cadherin 2, type 1, N-cadherin [K06736]
  Robo1 (138832439): roundabout, axon guidance receptor 1 [K06753]
  138838758: roundabout homolog 3-like [K06755]
  Nrcam (138809558): neuronal cell adhesion molecule [K06756]
  Nfasc (138841138): neurofascin [K06757]
  Cntn1 (138839506): contactin 1 [K06759]
  Dcc (138831983): deleted in colorectal carcinoma [K06765]
  Mpz (138812204): myelin protein zero [K06770]
  Mag (138811322): myelin associated glycoprotein [K06771]
  Ptprd (138834650): receptor-type tyrosine-protein phosphatase delta [K06777; EC 3.1.3.48]
  Ptprs (138817658): receptor-type tyrosine-protein phosphatase S [K06778; EC 3.1.3.48]
  Cadm3 (138812256): cell adhesion molecule 3 [K06780]
  Cadm1 (138838954): cell adhesion molecule 1 [K06781]
  138811269: cell adhesion molecule 4 isoform X1 [K06783]
  138813750: cell adhesion molecule 4 isoform X1 [K06783]
  Jam3 (138838895): junctional adhesion molecule 3 [K06785]
  Igsf5 (138832547): junctional adhesion molecule 4 [K06786]
  Cxadr (138832452): coxsackievirus and adenovirus receptor [K06788]
  Plxna4 (138809802): plexin A [K06820]
  138822752: plexin A [K06820]
  138824857: plexin A [K06820]
  Plxna3 (138839962): plexin A [K06820]
  Plxna2 (138841093): plexin A [K06820]
  Slit2 (138820844): slit 2 [K06839]
  Ntn1 (138830580): netrin 1 [K06843]
  Foxo1 (138814081): forkhead box protein O1 [K07201]
  138817895: forkhead box protein O1 [K07201]
  Nck1 (138816009): NCK adaptor protein 1 [K07365]
  138840327: tubulin alpha-1A chain [K07374]
  138840336: tubulin alpha-1C chain [K07374]
  Tubb3 (138803754): tubulin beta-3 chain isoform X1 [K07375]
  138805391: tubulin beta-2 chain-like isoform X1 [K07375]
  138810927: tubulin beta-2 chain-like isoform X1 [K07375]
  138814870: tubulin beta-2 chain-like isoform X1 [K07375]
  138819623: tubulin beta-2 chain-like [K07375]
  Tubb6 (138832137): tubulin beta-6 chain [K07375]
  Nlgn2 (138813239): neuroligin [K07378]
  138818305: neuroligin [K07378]
  Nlgn3 (138840273): neuroligin [K07378]
  Cntnap1 (138830977): contactin associated protein 1 [K07379]
  Cntnap2 (138809897): contactin associated protein-like 2 [K07380]
  Unc5d (138823180): netrin receptor unc-5 [K07521]
  Unc5b (138825874): netrin receptor unc-5 [K07521]
  Unc5c (138826915): netrin receptor unc-5 [K07521]
  Unc5a (138837594): netrin receptor unc-5 [K07521]
  Lrrc4c (138833969): netrin-G1 ligand [K07523]
  Rap1b (138804094): ras-related protein Rap-1b [K07836]
  Arf6 (138830864): ADP-ribosylation factor 6 [K07941]
  138839103: ADP-ribosylation factor 6 [K07941]
  Sh2d1b (138812105): SH2 domain-containing protein 1B [K07989]
  Sh2d1a (138840080): SH2 domain-containing protein 1A [K07990]
  Ezr (138819135): ezrin [K08007]
  Rapgef2 (138820777): Rap guanine nucleotide exchange factor 2 [K08018]
  Rapgef6 (138807884): Rap guanine nucleotide exchange factor 6 [K08020]
  138827198: Rap guanine nucleotide exchange factor 6 [K08020]
  Ptprz1 (138809749): receptor-type tyrosine-protein phosphatase zeta [K08114; EC 3.1.3.48]
  Trio (138841491): triple functional domain protein [K08810; EC 2.7.11.1]
  Ank2 (138827003): ankyrin-2 [K09255]
  Ank3 (138826070): ankyrin-3 [K09259]
  Myh14 (138812763): myosin-14 isoform X1 [K10352]
  138841938: myosin light chain 6B isoform X1 [K12751]
  138841946: myosin light polypeptide 6 isoform X1 [K12751]
  Myl9 (138816947): myosin regulatory light chain 9 [K12755]
  138832110: myosin regulatory light chain 12B [K12757]
  Cd2ap (138827998): CD2-associated protein [K13738]
  Rims1 (138820459): regulating synaptic membrane exocytosis protein 1 [K15291]
  Erc1 (138804526): ELKS/RAB6-interacting/CAST family member 1 [K16072]
  138820395: ELKS/RAB6-interacting/CAST family member 1 [K16072]
  Tigit (138832352): T-cell immunoreceptor with Ig and ITIM domains [K16350]
  Lrrc4b (138812750): netrin-G3 ligand [K16360]
  138824399: cytotoxic and regulatory T-cell molecule-like [K16361]
  Gldn (138809003): gliomedin [K16364]
  Iqgap1 (138842099): Ras GTPase-activating-like protein IQGAP1 [K16848]
  Slamf6 (138812233): SLAM family member 6 [K16852]
  Actr2 (138815243): actin-related protein 2 [K17260]
  Nphs2 (138835794): (RefSeq) podocin isoform X1 [K18268]
  Actr3b (138809961): actin-related protein 3 [K18584]
  Actr3 (138828344): actin-related protein 3 [K18584]
  Pmp22 (138813194): peripheral myelin protein 22 [K19289]
  Prkcb (138815053): classical protein kinase C beta type [K19662; EC 2.7.11.13]
  Prkcg (138812658): classical protein kinase C gamma type [K19663; EC 2.7.11.13]
  Mtss1 (138805994): metastasis suppressor protein 1 [K20128]
  Mtss2 (138829741): metastasis suppressor protein 1 [K20128]
  Dok2 (138823333): docking protein 2 [K20234]
  Caskin2 (138807342): CASK-interacting protein [K21952]
  138814622: CASK-interacting protein [K21952]
  138825440: CASK-interacting protein [K21952]
  Wasl (138809756): neural Wiskott-Aldrich syndrome protein [K23612]
  Epb41l1 (138816940): band 4.1-like protein 1/2/3 [K23961]
  Epb41l2 (138819051): band 4.1-like protein 1/2/3 [K23961]
  Epb41l3 (138832119): band 4.1-like protein 1/2/3 [K23961]
  Mpp3 (138830906): MAGUK p55 subfamily member 3 [K24049]
  Nphs1 (138811095): nephrin [K24496]
  Pmp2 (138805811): myelin P2 protein [K24977]
  Slitrk1 (138814030): SLIT and NTRK-like protein 1 [K25832]
  Slitrk2 (138840024): SLIT and NTRK-like protein 2 [K25833]
  Slitrk3 (138806512): SLIT and NTRK-like protein 3 [K25834]
  Slitrk6 (138814029): SLIT and NTRK-like protein 6 [K25837]
  Ppfia2 (138804724): liprin-alpha [K26226]
  Ppfia3 (138812807): liprin-alpha [K26226]
  Ppfia1 (138818667): liprin-alpha [K26226]
  Ppfia4 (138841168): liprin-alpha [K26226]
  138810763: junctional adhesion molecule-like [K28137]
  Jaml (138838980): junctional adhesion molecule-like [K28137]
  Pals2 (138809500): MAGUK p55 subfamily member 6 [K28619]
